Organism: Marchantia polymorpha
Source: MapMan bin assignment (MapMan store resource 538)

Complex (7):
mapoly0002s0056, mapoly0005s0013, mapoly0005s0083, mapoly0007s0005, mapoly0022s0045, mapoly0022s0125, mapoly0086s0049

Recruiting (13):
mapoly0088s0018, mapoly0083s0064, mapoly0004s0279, mapoly0013s0177, mapoly0100s0023, mapoly0003s0171, mapoly0003s0313, mapoly0014s0145, mapoly0023s0085, mapoly0063s0097, mapoly0041s0037, mapoly0030s0155, mapoly0013s0061

MapMan bin: Vesicle trafficking > retrograde trafficking > Coat protein I (COPI) coatomer machinery
Identifier: 22.2.1
Parent bin: Vesicle trafficking > retrograde trafficking
Child terms with annotated genes: Vesicle trafficking > retrograde trafficking > Coat protein I (COPI) coatomer machinery > coat protein complex (7); Vesicle trafficking > retrograde trafficking > Coat protein I (COPI) coatomer machinery > coat protein recruiting (13)
